Organism: Fusarium circinatum. Proteins placed by automatic annotation (unreviewed entries).

Sub-pathway: (S)-3-hydroxy-3-methylglutaryl-CoA from 3-isovaleryl-CoA
Step 2 of 3: methylcrotonoyl-CoA carboxylase (EC 6.4.1.4). Genes: FCIRC_2718 (A0A8H5UF28)
  3-methylbut-2-enoyl-CoA + hydrogencarbonate + ATP = 3-methyl-(2E)-glutaconyl-CoA + ADP + phosphate + H(+) [RHEA:13589]

Pathway: L-leucine degradation (amino-acid degradation) in Fusarium circinatum.
